Oxidative phosphorylation in Magnusiomyces paraingens

Class: Energy metabolism. Proteins placed by automatic annotation (unreviewed entries).

Member: cytochrome-c oxidase (EC 7.1.1.9). Genes: cox1 (A0A6B9INN0)
  4 Fe(II)-[cytochrome c] + O2 + 8 H(+)(in) = 4 Fe(III)-[cytochrome c] + 2 H2O + 4 H(+)(out) [RHEA:11436]
Other members. Genes: SAPINGB_P002933 (A0A5E8BK46), SAPINGB_P003808 (A0A5E8BRB8)
